Organism: Antarctobacter aquimaris. Proteins placed by automatic annotation (unreviewed entries).

Sub-pathway: (S)-tetrahydrodipicolinate from L-aspartate
Step 1 of 4: aspartate kinase (EC 2.7.2.4). Genes: ask (MAA8898_02522, A0A238KHC9)
  L-aspartate + ATP = 4-phospho-L-aspartate + ADP [RHEA:23776]
Step 2 of 4: aspartate-semialdehyde dehydrogenase (EC 1.2.1.11). Genes: asd2 (MAA8898_03530, A0A238KVH9)
  L-aspartate 4-semialdehyde + phosphate + NADP(+) = 4-phospho-L-aspartate + NADPH + H(+) [RHEA:24284]
Step 3 of 4: 4-hydroxy-tetrahydrodipicolinate synthase (EC 4.3.3.7). Genes: dapA_2 (MAA8898_01533, A0A238K6B0)
  L-aspartate 4-semialdehyde + pyruvate = (2S,4S)-4-hydroxy-2,3,4,5-tetrahydrodipicolinate + H2O + H(+) [RHEA:34171]
Step 4 of 4: 4-hydroxy-tetrahydrodipicolinate reductase (EC 1.17.1.8). Genes: dapB (MAA8898_01523, A0A238K6A3)
  (S)-2,3,4,5-tetrahydrodipicolinate + NADP(+) + H2O = (2S,4S)-4-hydroxy-2,3,4,5-tetrahydrodipicolinate + NADPH + H(+) [RHEA:35331]
  (S)-2,3,4,5-tetrahydrodipicolinate + NAD(+) + H2O = (2S,4S)-4-hydroxy-2,3,4,5-tetrahydrodipicolinate + NADH + H(+) [RHEA:35323]

Sub-pathway: LL-2,6-diaminopimelate from (S)-tetrahydrodipicolinate (succinylase route)
Step 1 of 3: 2,3,4,5-tetrahydropyridine-2,6-dicarboxylate N-succinyltransferase (EC 2.3.1.117). Genes: dapD (MAA8898_03534, A0A238KX84)
  (S)-2,3,4,5-tetrahydrodipicolinate + succinyl-CoA + H2O = (S)-2-succinylamino-6-oxoheptanedioate + CoA [RHEA:17325]
Step 3 of 3: succinyl-diaminopimelate desuccinylase (EC 3.5.1.18). Genes: dapE_2 (MAA8898_03539, A0A238KXA6)
  N-succinyl-(2S,6S)-2,6-diaminopimelate + H2O = (2S,6S)-2,6-diaminopimelate + succinate [RHEA:22608]

Sub-pathway: DL-2,6-diaminopimelate from LL-2,6-diaminopimelate
Step 1 of 1: diaminopimelate epimerase (EC 5.1.1.7). Genes: dapF (MAA8898_03421, A0A238KWP6)
  (2S,6S)-2,6-diaminopimelate = meso-2,6-diaminopimelate [RHEA:15393]

Sub-pathway: L-lysine from DL-2,6-diaminopimelate
Step 1 of 1: diaminopimelate decarboxylase (EC 4.1.1.20). Genes: lysA (MAA8898_00084, A0A238JPY5)
  meso-2,6-diaminopimelate + H(+) = L-lysine + CO2 [RHEA:15101]

Pathway: L-lysine biosynthesis via DAP pathway (amino-acid biosynthesis) in Antarctobacter aquimaris.
